A KEGG organism pathway
Organism: Eumetopias jubatus (Steller sea lion) (Eukaryotes > Animals > Mammals > Carnivora)
The steps and any description are KEGG's general ones. This genome's genes are matched to them by orthology.

Reaction sequence 1
(1) beta-D-Glucose 6-phosphate => D-Glucono-1,5-lactone 6-phosphate. beta-D-Glucose 6-phosphate + NADP+ <=> D-Glucono-1,5-lactone 6-phosphate + NADPH + H+ (R02736, EC 1.1.1.363, 1.1.1.49). Catalysed by glucose-6-phosphate 1-dehydrogenase: 114203605, 114203606; hexose-6-phosphate dehydrogenase: H6PD (114213401). Alternatively: beta-D-Glucose 6-phosphate + NAD+ <=> D-Glucono-1,5-lactone 6-phosphate + NADH + H+ (R10907, EC 1.1.1.363). Catalysed by glucose-6-phosphate 1-dehydrogenase: 114203605, 114203606.
(2) D-Glucono-1,5-lactone 6-phosphate => 6-Phospho-D-gluconate. D-Glucono-1,5-lactone 6-phosphate + H2O <=> 6-Phospho-D-gluconate (R02035, EC 3.1.1.31). Catalysed by 6-phosphogluconolactonase: PGLS (114196390); hexose-6-phosphate dehydrogenase: H6PD.
(3) 6-Phospho-D-gluconate => D-Ribulose 5-phosphate. 6-Phospho-D-gluconate + NADP+ <=> D-Ribulose 5-phosphate + CO2 + NADPH + H+ (R01528, EC 1.1.1.44). Catalysed by 6-phosphogluconate dehydrogenase: PGD (114213133). Alternatively: 6-Phospho-D-gluconate + NAD+ <=> D-Ribulose 5-phosphate + CO2 + NADH + H+ (R10221, EC 1.1.1.343). Catalysed by 6-phosphogluconate dehydrogenase: PGD.
(4) D-Ribulose 5-phosphate <=> D-Xylulose 5-phosphate (R01529, EC 5.1.3.1). Catalysed by ribulose-phosphate 3-epimerase: RPE (114215990).
(5) From the product of step 3: D-Ribulose 5-phosphate <=> D-Ribose 5-phosphate. D-Ribose 5-phosphate <=> D-Ribulose 5-phosphate (R01056, EC 5.3.1.6). Catalysed by ribose 5-phosphate isomerase A: RPIA (114223510).
(6) D-Ribose 5-phosphate + D-Xylulose 5-phosphate <=> Sedoheptulose 7-phosphate + D-Glyceraldehyde 3-phosphate. Sedoheptulose 7-phosphate + D-Glyceraldehyde 3-phosphate <=> D-Ribose 5-phosphate + D-Xylulose 5-phosphate (R01641, EC 2.2.1.1). Catalysed by transketolase: TKTL1 (114201611), TKTL2 (114210199), TKT (114225077).
(7) Sedoheptulose 7-phosphate + D-Glyceraldehyde 3-phosphate <=> D-Erythrose 4-phosphate + D-Fructose 6-phosphate (R08575, EC 2.2.1.2). Catalysed by transaldolase: TALDO1 (114201514).
(8) D-Erythrose 4-phosphate + D-Xylulose 5-phosphate <=> D-Fructose 6-phosphate + D-Glyceraldehyde 3-phosphate. D-Fructose 6-phosphate + D-Glyceraldehyde 3-phosphate <=> D-Erythrose 4-phosphate + D-Xylulose 5-phosphate (R01067, EC 2.2.1.1). Catalysed by transketolase: TKTL1, TKTL2, TKT.
(9) D-Fructose 6-phosphate <=> alpha-D-Glucose 6-phosphate. alpha-D-Glucose 6-phosphate <=> D-Fructose 6-phosphate (R13199, EC 5.3.1.9). Catalysed by glucose-6-phosphate isomerase: GPI (114224342).
(10) alpha-D-Glucose 6-phosphate <=> beta-D-Glucose 6-phosphate (R02739, EC 5.3.1.9). Catalysed by glucose-6-phosphate isomerase: GPI.

Further reactions
- D-Fructose 6-phosphate => D-Fructose 1,6-bisphosphate. ATP + D-Fructose 6-phosphate <=> ADP + D-Fructose 1,6-bisphosphate (R00756, EC 2.7.1.11). Catalysed by 6-phosphofructokinase 1: PFKP (114217731), PFKM (114224062), PFKL (114226395).
- D-Fructose 1,6-bisphosphate <=> D-Glyceraldehyde 3-phosphate. D-Fructose 1,6-bisphosphate <=> Glycerone phosphate + D-Glyceraldehyde 3-phosphate (R01068, EC 4.1.2.13). Catalysed by fructose-bisphosphate aldolase, class I: ALDOB (114213461), ALDOC (114213838), ALDOA (114214377).
- D-Ribose 5-phosphate <=> 5-Phospho-alpha-D-ribose 1-diphosphate. ATP + D-Ribose 5-phosphate <=> AMP + 5-Phospho-alpha-D-ribose 1-diphosphate (R01049, EC 2.7.6.1). Catalysed by ribose-phosphate pyrophosphokinase: PRPS1 (114198335), PRPS2 (114218070), PRPS1L1 (114221462).
- D-Fructose 1,6-bisphosphate => D-Fructose 6-phosphate. D-Fructose 1,6-bisphosphate + H2O <=> D-Fructose 6-phosphate + Orthophosphate (R00762, EC 3.1.3.11). Catalysed by fructose-1,6-bisphosphatase I: FBP1 (114223354), FBP2 (114223384).
- alpha-D-Glucose 6-phosphate <=> beta-D-Fructose 6-phosphate (R02740, EC 5.3.1.9). Catalysed by glucose-6-phosphate isomerase: GPI.
- D-Gluconic acid => 6-Phospho-D-gluconate. ATP + D-Gluconic acid <=> ADP + 6-Phospho-D-gluconate (R01737, EC 2.7.1.12). Catalysed by gluconokinase: IDNK (114223344).
- D-Glycerate => 2-Phospho-D-glycerate. D-Glycerate + ATP <=> 2-Phospho-D-glycerate + ADP (R08572, EC 2.7.1.165). Catalysed by glycerate 2-kinase: GLYCTK (114225115).
- D-Glucono-1,5-lactone => D-Gluconic acid. D-Glucono-1,5-lactone + H2O <=> D-Gluconic acid (R01519, EC 3.1.1.17). Catalysed by gluconolactonase: RGN (114216841).
- D-Ribose <=> D-Ribose 5-phosphate. ATP + D-Ribose <=> ADP + D-Ribose 5-phosphate (R01051, EC 2.7.1.15). Catalysed by ribokinase: RBKS (114205806).
- alpha-D-Ribose 1-phosphate <=> D-Ribose 5-phosphate (R01057, EC 5.4.2.2, 5.4.2.7). Catalysed by phosphoglucomutase: PGM1 (114212096); phosphoglucomutase / phosphopentomutase: PGM2 (114197194).
- Sedoheptulose => Sedoheptulose 7-phosphate. ATP + Sedoheptulose <=> ADP + Sedoheptulose 7-phosphate (R01844, EC 2.7.1.14). Catalysed by sedoheptulokinase: SHPK (114202288).
- 2-Deoxy-D-ribose 1-phosphate <=> 2-Deoxy-D-ribose 5-phosphate (R02749, EC 5.4.2.7). Catalysed by phosphoglucomutase / phosphopentomutase: PGM2.
- 2-Deoxy-D-ribose 5-phosphate <=> D-Glyceraldehyde 3-phosphate. 2-Deoxy-D-ribose 5-phosphate <=> D-Glyceraldehyde 3-phosphate + Acetaldehyde (R01066, EC 4.1.2.4). Catalysed by deoxyribose-phosphate aldolase: DERA (114221705).
- Deoxyribose <=> 2-Deoxy-D-ribose 5-phosphate. 2-Deoxy-D-ribose 5-phosphate + ADP <=> Deoxyribose + ATP (R02750, EC 2.7.1.15). Catalysed by ribokinase: RBKS.

The pathway described above: Pentose phosphate pathway - Eumetopias jubatus (Steller sea lion)
KEGG pathway eju00030
Class: Metabolism > Carbohydrate metabolism

Modules complete in this genome
- Pentose phosphate pathway (Pentose phosphate cycle) (M00004)
- PRPP biosynthesis, ribose-5P => PRPP (M00005)
- Pentose phosphate pathway, oxidative phase, glucose-6P => ribulose-5P (M00006)
- Pentose phosphate pathway, non-oxidative phase, fructose-6P => ribose-5P (M00007)
